MapMan bin: nucleotide metabolism > phosphotransfer and pyrophosphatases > uridylate kinase;nucleotide metabolism > phosphotransfer and pyrophosphatases > guanylate kinase;nucleotide metabolism > phosphotransfer and pyrophosphatases
Species: Chlamydomonas reinhardtii
Database: MapMan bin assignment (MapMan 3, JGI v5.5)
Parent bin: nucleotide metabolism > phosphotransfer and pyrophosphatases > uridylate kinase;nucleotide metabolism > phosphotransfer and pyrophosphatases > guanylate kinase;nucleotide metabolism
Child terms with annotated genes: nucleotide metabolism > phosphotransfer and pyrophosphatases > uridylate kinase;nucleotide metabolism > phosphotransfer and pyrophosphatases > guanylate kinase;nucleotide metabolism > phosphotransfer and pyrophosphatases > adenylate kinase (1)

nucleotide metabolism > phosphotransfer and pyrophosphatases > uridylate kinase;nucleotide metabolism > phosphotransfer and pyrophosphatases > guanylate kinase;nucleotide metabolism > phosphotransfer and pyrophosphatases > adenylate kinase (1):
CHLRE_08g377350v5
